# Virion - Ebolavirus, Lyssavirus and Morbillivirus - Vidua chalybeata (village indigobird)
KEGG pathway vcha03265
Organism: Vidua chalybeata (village indigobird) (Eukaryotes > Animals > Birds > Passeriformes)
Genes are placed on KEGG's reference pathway by orthology. The organism may not use every step.
Only part of this genome's gene assignments is listed here.
Class: Genetic Information Processing > Information processing in viruses

## Genes
- NGFR (128800407): tumor necrosis factor receptor superfamily member 16 [K02583]
- CHRNA1 (128790630): nicotinic acetylcholine receptor alpha-1 [K04803]
- NCAM2 (128783755): neural cell adhesion molecule [K06491]
- NCAM1 (128799140): neural cell adhesion molecule [K06491]
- NECTIN4 (128801214): poliovirus receptor-related 4 [K06593]
